A KEGG organism pathway
Organism: Ornithodoros turicata (relapsing fever tick) (Eukaryotes > Animals > other Arthropods > Chelicerates)
Derived from the reference map by orthology, which does not show that the pathway is active here.
Only part of this genome's gene assignments is listed here.

## Interactions and regulation (reference wiring, genes placed by orthology)
  Key: -> activation, -| inhibition, => induced expression, =| repressed expression, --- binding, -+- dissociation, ..> indirect effect, -/- lost interaction, ... state change.
  Tace -> N

## Genes
  N (135368211): Notch 1 [K02599]
  CtBP (135377399): C-terminal binding protein [K04496; EC 1.1.1.428]
  135369793: transducin-like enhancer protein 4 isoform X1 [K04497]
  Tace (135388294): disintegrin and metalloproteinase domain-containing protein 17 [K06059; EC 3.4.24.86]
  Gcn5 (135366714): histone acetyltransferase [K06062; EC 2.3.1.48]
  Bx42 (135368775): SNW domain-containing protein 1 [K06063]
  HDAC1 (135398932): histone deacetylase 1/2 [K06067; EC 3.5.1.98]
  spen (135371211): Msx2-interacting protein [K25100]

Name of this pathway: Notch signaling pathway - Ornithodoros turicata (relapsing fever tick)
KEGG pathway oti04330
Class: Environmental Information Processing > Signal transduction
